Organism: Setaria italica
Source: MapMan bin assignment (PLAZA 5.0)

Genes assigned to this bin (2):
- Seita.9G179000
- Seita.6G107400

MapMan bin: Vesicle trafficking > post-Golgi trafficking > target membrane fusion > regulation > regulatory protein (alpha-SNAP/SEC17)
Identifier: 22.3.5.2.5
Parent bin: Vesicle trafficking > post-Golgi trafficking > target membrane fusion > regulation
